NAD(+) biosynthesis in Ectothiorhodospira magna

Class: Cofactor biosynthesis. Proteins placed by automatic annotation (unreviewed entries).

Sub-pathway: iminoaspartate from L-aspartate (oxidase route)
Step 1 of 1: L-aspartate oxidase (EC 1.4.3.16). Genes: SAMN05421693_11377 (A0A1H9CF69)
  L-aspartate + O2 = iminosuccinate + H2O2 [RHEA:25876]

Sub-pathway: nicotinate D-ribonucleotide from quinolinate
Step 1 of 1: nicotinate-nucleotide diphosphorylase (carboxylating) (EC 2.4.2.19). Genes: SAMN05421693_13313 (A0A1H9G761)
  nicotinate beta-D-ribonucleotide + CO2 + diphosphate = quinolinate + 5-phospho-alpha-D-ribose 1-diphosphate + 2 H(+) [RHEA:12733]

Sub-pathway: deamido-NAD(+) from nicotinate D-ribonucleotide
Step 1 of 1: nicotinate-nucleotide adenylyltransferase (EC 2.7.7.18). Genes: nadD (SAMN05421693_12114, A0A1H9EBW7)
  nicotinate beta-D-ribonucleotide + ATP + H(+) = deamido-NAD(+) + diphosphate [RHEA:22860]

Sub-pathway: NAD(+) from deamido-NAD(+) (L-Gln route)
Step 1 of 1: NAD(+) synthase (glutamine-hydrolyzing) (EC 6.3.5.1). Genes: nadE (SAMN05421693_10222, A0A1H8Z902)
  deamido-NAD(+) + L-glutamine + ATP + H2O = L-glutamate + AMP + diphosphate + NAD(+) + H(+) [RHEA:24384]

Not placed at a step:
Other members. Genes: SAMN05421693_11851 (A0A1H9DNL2)
